Organism: Ictidomys tridecemlineatus
Source: Rat Genome Database Pathway Ontology annotations
Evidence codes: ISO sequence orthology

Genes annotated directly (1):
- Ifnar1 (interferon alpha and beta receptor subunit 1): ISO PMID:27999109

Pathway: type I interferon signaling pathway
Type I interferon, which includes all but one of the seven known human genes, binds to distinct receptors that activate the Jak-Stat signaling pathway.
Identifier: PW:0000895
Parent terms: is a interferon mediated signaling pathway
